3-deoxy-D-manno-octulosonate biosynthesis in Thalassobius vesicularis

Class: Carbohydrate biosynthesis. Proteins placed by automatic annotation (unreviewed entries).

Sub-pathway: 3-deoxy-D-manno-octulosonate from D-ribulose 5-phosphate
Step 2 of 3: 3-deoxy-8-phosphooctulonate synthase (EC 2.5.1.55). Genes: kdsA (E7681_03665, A0A4S3ME89)
  D-arabinose 5-phosphate + phosphoenolpyruvate + H2O = 3-deoxy-alpha-D-manno-2-octulosonate-8-phosphate + phosphate [RHEA:14053]
